Pathway: Valine, leucine and isoleucine biosynthesis - Corynebacterium sphenisci
KEGG pathway csph00290
Organism: Corynebacterium sphenisci (Prokaryotes > Bacteria > Actinomycetota > Corynebacterium)
The steps and any description are KEGG's general ones. This genome's genes are matched to them by orthology.
Class: Metabolism > Amino acid metabolism

Valine/isoleucine biosynthesis, pyruvate => valine / 2-oxobutanoate => isoleucine (module M00019, complete in this genome)
Step 1: Pyruvate => (S)-2-Acetolactate. (S)-2-Acetolactate + CO2 <=> 2 Pyruvate (R00226, EC 2.2.1.6). Catalysed by acetolactate synthase I/II/III large subunit: CSPHI_04595, CSPHI_08105; acetolactate synthase I/III small subunit: CSPHI_04600.
Step 2: (S)-2-Acetolactate <=> 3-Hydroxy-3-methyl-2-oxobutanoic acid (R05071, EC 1.1.1.86). Catalysed by ketol-acid reductoisomerase: CSPHI_04605.
Step 3: 3-Hydroxy-3-methyl-2-oxobutanoic acid <=> (R)-2,3-Dihydroxy-3-methylbutanoate. (R)-2,3-Dihydroxy-3-methylbutanoate + NADP+ <=> 3-Hydroxy-3-methyl-2-oxobutanoic acid + NADPH + H+ (R04440, EC 1.1.1.86). Catalysed by ketol-acid reductoisomerase: CSPHI_04605.
Alternative to steps 2-3: (S)-2-Acetolactate => (R)-2,3-Dihydroxy-3-methylbutanoate. (R)-2,3-Dihydroxy-3-methylbutanoate + NADP+ <=> (S)-2-Acetolactate + NADPH + H+ (R04439, EC 1.1.1.86). Catalysed by ketol-acid reductoisomerase: CSPHI_04605.
Step 4: (R)-2,3-Dihydroxy-3-methylbutanoate => 3-Methyl-2-oxobutanoic acid. (R)-2,3-Dihydroxy-3-methylbutanoate <=> 3-Methyl-2-oxobutanoic acid + H2O (R04441, EC 4.2.1.9). Catalysed by dihydroxy-acid dehydratase: CSPHI_04575.
Step 5: 3-Methyl-2-oxobutanoic acid => L-Valine. L-Valine + 2-Oxoglutarate <=> 3-Methyl-2-oxobutanoic acid + L-Glutamate (R01214, EC 2.6.1.42). Catalysed by branched-chain amino acid aminotransferase: CSPHI_08060.
Step 6: New starting compound: 2-Oxobutanoate => (S)-2-Aceto-2-hydroxybutanoate. Pyruvate + 2-Oxobutanoate <=> (S)-2-Aceto-2-hydroxybutanoate + CO2 (R08648, EC 2.2.1.6). Catalysed by acetolactate synthase I/II/III large subunit: CSPHI_04595, CSPHI_08105; acetolactate synthase I/III small subunit: CSPHI_04600.
Step 7: (S)-2-Aceto-2-hydroxybutanoate <=> (R)-3-Hydroxy-3-methyl-2-oxopentanoate (R05069, EC 1.1.1.86). Catalysed by ketol-acid reductoisomerase: CSPHI_04605.
Step 8: (R)-3-Hydroxy-3-methyl-2-oxopentanoate <=> (R)-2,3-Dihydroxy-3-methylpentanoate. (R)-2,3-Dihydroxy-3-methylpentanoate + NADP+ <=> (R)-3-Hydroxy-3-methyl-2-oxopentanoate + NADPH + H+ (R05068, EC 1.1.1.86). Catalysed by ketol-acid reductoisomerase: CSPHI_04605.
Step 9: (R)-2,3-Dihydroxy-3-methylpentanoate => (S)-3-Methyl-2-oxopentanoic acid. (R)-2,3-Dihydroxy-3-methylpentanoate <=> (S)-3-Methyl-2-oxopentanoic acid + H2O (R05070, EC 4.2.1.9). Catalysed by dihydroxy-acid dehydratase: CSPHI_04575.
Step 10: (S)-3-Methyl-2-oxopentanoic acid => L-Isoleucine. L-Isoleucine + 2-Oxoglutarate <=> (S)-3-Methyl-2-oxopentanoic acid + L-Glutamate (R02199, EC 2.6.1.42). Catalysed by branched-chain amino acid aminotransferase: CSPHI_08060.

Leucine biosynthesis, 2-oxoisovalerate => 2-oxoisocaproate (module M00432, partly present)
Step 1: 3-Methyl-2-oxobutanoic acid + Acetyl-CoA => alpha-Isopropylmalate. alpha-Isopropylmalate + CoA <=> Acetyl-CoA + 3-Methyl-2-oxobutanoic acid + H2O (R01213, EC 2.3.3.13). Catalysed by 2-isopropylmalate synthase: CSPHI_00635.
Step 2: alpha-Isopropylmalate <=> (2R,3S)-3-Isopropylmalate. alpha-Isopropylmalate <=> 2-Isopropylmaleate + H2O (R03968, EC 4.2.1.33). Catalysed by 3-isopropylmalate/(R)-2-methylmalate dehydratase small subunit: CSPHI_04765. Then: (2R,3S)-3-Isopropylmalate <=> 2-Isopropylmaleate + H2O (R04001, EC 4.2.1.33). Catalysed by 3-isopropylmalate/(R)-2-methylmalate dehydratase small subunit: CSPHI_04765.
Step 3: (2R,3S)-3-Isopropylmalate => 4-Methyl-2-oxopentanoate. (2R,3S)-3-Isopropylmalate + NAD+ <=> (2S)-2-Isopropyl-3-oxosuccinate + NADH + H+ (R04426, EC 1.1.1.85). Catalysed by 3-isopropylmalate dehydrogenase: CSPHI_04640. Then: 4-Methyl-2-oxopentanoate + CO2 <=> (2S)-2-Isopropyl-3-oxosuccinate (R01652). Non-enzymatic.

Further reactions
L-Threonine => 2-Oxobutanoate. L-Threonine <=> 2-Oxobutanoate + Ammonia (R00996, EC 4.3.1.19). Catalysed by threonine dehydratase: CSPHI_07715.
(R)-2-Methylmalate => 2-Methylmaleate. (R)-2-Methylmalate <=> 2-Methylmaleate + H2O (R03896, EC 4.2.1.35). Catalysed by 3-isopropylmalate/(R)-2-methylmalate dehydratase small subunit: CSPHI_04765.
2-Methylmaleate => D-erythro-3-Methylmalate. 2-Methylmaleate + H2O <=> D-erythro-3-Methylmalate (R03898, EC 4.2.1.35). Catalysed by 3-isopropylmalate/(R)-2-methylmalate dehydratase small subunit: CSPHI_04765.
D-erythro-3-Methylmalate => 2-Oxobutanoate. 2-Oxobutanoate + CO2 + NADH + H+ <=> D-erythro-3-Methylmalate + NAD+ (R00994, EC 1.1.1.85). Catalysed by 3-isopropylmalate dehydrogenase: CSPHI_04640.
3-Methyl-2-oxobutanoic acid <=> L-Valine. L-Valine + Pyruvate <=> 3-Methyl-2-oxobutanoic acid + L-Alanine (R01215, EC 2.6.1.66). Catalysed by alanine-synthesizing transaminase: CSPHI_11395.
L-Leucine <=> 4-Methyl-2-oxopentanoate. L-Leucine + 2-Oxoglutarate <=> 4-Methyl-2-oxopentanoate + L-Glutamate (R01090, EC 2.6.1.42). Catalysed by branched-chain amino acid aminotransferase: CSPHI_08060.

Modules complete in this genome
Valine/isoleucine biosynthesis, pyruvate => valine / 2-oxobutanoate => isoleucine (M00019)
Isoleucine biosynthesis, threonine => 2-oxobutanoate => isoleucine (M00570)
